# Vesicle trafficking > multi-pathway trafficking regulation > vesicle tethering > RAB-GTPase membrane association > RAB-GTPase geranylgeranyltransferase (RGT) complex > accessory subunit

Organism: Lotus japonicus
Source: MapMan bin assignment (MapMan store resource 543)

Genes assigned to this bin (1):
- lotjagi2g1v0355200

Identifier: 22.5.2.4.1.3
Parent bin: Vesicle trafficking > multi-pathway trafficking regulation > vesicle tethering > RAB-GTPase membrane association > RAB-GTPase geranylgeranyltransferase (RGT) complex
